GDP-alpha-D-mannose biosynthesis in Pseudomonas trivialis

Class: Nucleotide-sugar biosynthesis. Proteins placed by automatic annotation (unreviewed entries).

Sub-pathway: GDP-alpha-D-mannose from alpha-D-mannose 1-phosphate (GTP route)
Step 1 of 1: mannose-1-phosphate guanylyltransferase (EC 2.7.7.13); mannose-6-phosphate isomerase (EC 5.3.1.8). Genes: AA957_04465 (A0A0H5A3C8), AA957_09105 (A0A0H5A8D9), cpsB (AA957_26915, A0A0H5AIT8)
  alpha-D-mannose 1-phosphate + GTP + H(+) = GDP-alpha-D-mannose + diphosphate [RHEA:15229]
  D-mannose 6-phosphate = D-fructose 6-phosphate [RHEA:12356]
